Organism: Petunia axillaris
Source: MapMan bin assignment (PLAZA 5.0)

Genes assigned to this bin (3):
- Peaxi162Scf00109g00516
- Peaxi162Scf00130g00417
- Peaxi162Scf00861g00323

MapMan bin: Redox homeostasis > thiol-based redox regulation > thioredoxin reductase activities > NADPH-dependent thioredoxin reductase
Identifier: 10.4.1.1
Parent bin: Redox homeostasis > thiol-based redox regulation > thioredoxin reductase activities
